# Vesicle trafficking > vesicle tethering > GARP/EARP complexes > component *(VPS53/HIT1)

Organism: Solanum tuberosum
Source: MapMan bin assignment (Mercator4 v7, UniTato)

Genes assigned to this bin (1):
- Soltu.DM.04G018820

Identifier: 22.7.8.3
Parent bin: Vesicle trafficking > vesicle tethering > GARP/EARP complexes
